A KEGG organism pathway
Organism: Nicotiana tomentosiformis (Eukaryotes > Plants > Eudicots > Nightshade family)
Projected from a reference pathway through KEGG orthologs, so not all of it need apply to this organism.

[Reaction sequence 1]
(1) CO2 + D-Ribulose 1,5-bisphosphate => 3-Phospho-D-glycerate. D-Ribulose 1,5-bisphosphate + CO2 + H2O <=> 2 3-Phospho-D-glycerate (R00024, EC 4.1.1.39). Catalysed by ribulose-bisphosphate carboxylase large chain: rbcL (3776288); ribulose-bisphosphate carboxylase small chain: 104116317, 104091449, 104103374, 104098022, 104102743, 104098023.
(2) 3-Phospho-D-glycerate => 3-Phospho-D-glyceroyl phosphate. ATP + 3-Phospho-D-glycerate <=> ADP + 3-Phospho-D-glyceroyl phosphate (R01512, EC 2.7.2.3). Catalysed by phosphoglycerate kinase: 104109367, 104113554, 104101910, 104110429.
(3) 3-Phospho-D-glyceroyl phosphate => D-Glyceraldehyde 3-phosphate. D-Glyceraldehyde 3-phosphate + Orthophosphate + NAD+ <=> 3-Phospho-D-glyceroyl phosphate + NADH + H+ (R01061, EC 1.2.1.12). Catalysed by glyceraldehyde 3-phosphate dehydrogenase (phosphorylating): 104093396, 104089828, 104100832, 104084702, 104108680. Alternatively: D-Glyceraldehyde 3-phosphate + Orthophosphate + NADP+ <=> 3-Phospho-D-glyceroyl phosphate + NADPH + H+ (R01063, EC 1.2.1.13). Catalysed by glyceraldehyde-3-phosphate dehydrogenase (NADP+) (phosphorylating): 104120913, 104119702, 104092088.
(4) D-Glyceraldehyde 3-phosphate <=> Glycerone phosphate (R01015, EC 5.3.1.1). Catalysed by triosephosphate isomerase (TIM): 104113764, 104085551, 104087877, 104104326.
(5) D-Glyceraldehyde 3-phosphate + Glycerone phosphate => D-Fructose 1,6-bisphosphate. D-Fructose 1,6-bisphosphate <=> Glycerone phosphate + D-Glyceraldehyde 3-phosphate (R01068, EC 4.1.2.13). Catalysed by fructose-bisphosphate aldolase, class I: 104106960, 104113388, 104089017, 104110146, 104112681, 104089863, 104121119, 104095422.
(6) D-Fructose 1,6-bisphosphate => D-Fructose 6-phosphate. D-Fructose 1,6-bisphosphate + H2O <=> D-Fructose 6-phosphate + Orthophosphate (R00762, EC 3.1.3.11). Catalysed by fructose-1,6-bisphosphatase I: 104113724, 104090701, 104100712, 104116958, 104116960, 104101614.
(7) D-Fructose 6-phosphate + D-Glyceraldehyde 3-phosphate <=> D-Erythrose 4-phosphate + D-Xylulose 5-phosphate (R01067, EC 2.2.1.1). Catalysed by transketolase: 104092676, 104088787.
(8) D-Erythrose 4-phosphate + Glycerone phosphate => Sedoheptulose 1,7-bisphosphate. Sedoheptulose 1,7-bisphosphate <=> Glycerone phosphate + D-Erythrose 4-phosphate (R01829, EC 4.1.2.13). Catalysed by fructose-bisphosphate aldolase, class I: 104106960, 104113388, 104089017, 104110146, 104112681, 104089863, 104121119, 104095422.
(9) From the product of step 7: D-Erythrose 4-phosphate + D-Fructose 6-phosphate => Sedoheptulose 7-phosphate + D-Glyceraldehyde 3-phosphate. Sedoheptulose 7-phosphate + D-Glyceraldehyde 3-phosphate <=> D-Erythrose 4-phosphate + D-Fructose 6-phosphate (R08575, EC 2.2.1.2). Catalysed by transaldolase: 104118307, 104117284.
(10) From the product of step 8: Sedoheptulose 1,7-bisphosphate => Sedoheptulose 7-phosphate. Sedoheptulose 1,7-bisphosphate + H2O <=> Sedoheptulose 7-phosphate + Orthophosphate (R01845, EC 3.1.3.37). Catalysed by sedoheptulose-bisphosphatase: 104087606, 104114109.
(11) Sedoheptulose 7-phosphate + D-Glyceraldehyde 3-phosphate <=> D-Ribose 5-phosphate + D-Xylulose 5-phosphate (R01641, EC 2.2.1.1). Catalysed by transketolase: 104092676, 104088787.
(12) D-Ribose 5-phosphate <=> D-Ribulose 5-phosphate (R01056, EC 5.3.1.6). Catalysed by ribose 5-phosphate isomerase A: 104118540, 104101606, 104097852, 104103793.
(13) From the product of step 11: D-Xylulose 5-phosphate => D-Ribulose 5-phosphate. D-Ribulose 5-phosphate <=> D-Xylulose 5-phosphate (R01529, EC 5.1.3.1). Catalysed by ribulose-phosphate 3-epimerase: 104108945, 104094477.
(14) D-Ribulose 5-phosphate => D-Ribulose 1,5-bisphosphate. ATP + D-Ribulose 5-phosphate <=> ADP + D-Ribulose 1,5-bisphosphate (R01523, EC 2.7.1.19). Catalysed by phosphoribulokinase: 104117051, 104102899, 104106340.

[Reaction sequence 2]
(1) Phosphoenolpyruvate => Oxaloacetate. Orthophosphate + Oxaloacetate <=> H2O + Phosphoenolpyruvate + CO2 (R00345, EC 4.1.1.31). Catalysed by phosphoenolpyruvate carboxylase: 104099403, 104098299, 104093879, 104107812, 104101422.
(2) Oxaloacetate <=> L-Aspartate. L-Aspartate + 2-Oxoglutarate <=> Oxaloacetate + L-Glutamate (R00355, EC 2.6.1.1). Catalysed by aspartate aminotransferase, cytoplasmic: 104109843, 104091393; aspartate aminotransferase, mitochondrial: 104090398, 104115756.
(3) L-Aspartate <=> Oxaloacetate. Reaction R00355 (104109843, 104091393, 104090398, 104115756), as in step 2 of reaction sequence 2.
(4) Oxaloacetate => (S)-Malate. (S)-Malate + NAD+ <=> Oxaloacetate + NADH + H+ (R00342, EC 1.1.1.37). Catalysed by malate dehydrogenase: 104119297, 104097607, 104096678; malate dehydrogenase: 104090176, 104104732, 104107636, 104109279, 104100236, 104115970.
(5) (S)-Malate => Pyruvate. (S)-Malate + NAD+ <=> Pyruvate + CO2 + NADH + H+ (R00214, EC 1.1.1.39). Catalysed by malate dehydrogenase (decarboxylating): 104111265, 104093687, 104093154.
(6) Pyruvate <=> L-Alanine. L-Alanine + 2-Oxoglutarate <=> Pyruvate + L-Glutamate (R00258, EC 2.6.1.2). Catalysed by alanine transaminase: 104100886, 104117840; glutamate--glyoxylate aminotransferase: 104114985, 104115495.
(7) L-Alanine <=> Pyruvate. Reaction R00258 (104100886, 104117840, 104114985, 104115495), as in step 6 of reaction sequence 2.
(8) Pyruvate => Phosphoenolpyruvate. ATP + Pyruvate + Orthophosphate <=> AMP + Phosphoenolpyruvate + Diphosphate (R00206, EC 2.7.9.1). Catalysed by pyruvate, orthophosphate dikinase: 104118919.

[Reaction sequence 3]
(1) Phosphoenolpyruvate => Oxaloacetate. Reaction R00345 (104099403, 104098299, 104093879, 104107812, 104101422), as in step 1 of reaction sequence 2.
(2) Oxaloacetate => (S)-Malate. (S)-Malate + NADP+ <=> Oxaloacetate + NADPH + H+ (R00343, EC 1.1.1.82). Catalysed by malate dehydrogenase (NADP+): 104105470.
(3) (S)-Malate <=> Pyruvate + CO2. (S)-Malate + NADP+ <=> Pyruvate + CO2 + NADPH + H+ (R00216, EC 1.1.1.40). Catalysed by malate dehydrogenase (oxaloacetate-decarboxylating)(NADP+): 104088096, 104107387, 104109048, 104117390.
(4) Pyruvate => Phosphoenolpyruvate. Reaction R00206 (104118919), as in step 8 of reaction sequence 2.

[Further reactions]
Oxaloacetate => Phosphoenolpyruvate. ATP + Oxaloacetate <=> ADP + Phosphoenolpyruvate + CO2 (R00341, EC 4.1.1.49). Catalysed by phosphoenolpyruvate carboxykinase (ATP): 104114734, 104098342.

[Compounds on the reference map, across all species]
H2O; CO2; Pyruvate; Oxaloacetate; L-Alanine; L-Aspartate; Phosphoenolpyruvate; D-Fructose 6-phosphate; Glycerone phosphate; D-Ribose 5-phosphate; D-Glyceraldehyde 3-phosphate; (S)-Malate; 3-Phospho-D-glycerate; D-Ribulose 5-phosphate; D-Xylulose 5-phosphate; 3-Phospho-D-glyceroyl phosphate; D-Erythrose 4-phosphate; D-Fructose 1,6-bisphosphate; Sedoheptulose 1,7-bisphosphate; D-Ribulose 1,5-bisphosphate; Sedoheptulose 7-phosphate

The pathway described above: Carbon fixation in photosynthetic organisms - Nicotiana tomentosiformis
KEGG pathway nto00710
Class: Metabolism > Energy metabolism

[Modules complete in this genome]
C4-dicarboxylic acid cycle, phosphoenolpyruvate carboxykinase type (M00170)
C4-dicarboxylic acid cycle, NAD - malic enzyme type (M00171)
C4-dicarboxylic acid cycle, NADP - malic enzyme type (M00172)
CAM (Crassulacean acid metabolism), dark (M00168)
Reductive pentose phosphate cycle (Calvin cycle) (M00165)
CAM (Crassulacean acid metabolism), light (M00169)

[Related pathways]
Glycolysis / Gluconeogenesis; Phenylalanine, tyrosine and tryptophan biosynthesis; Glyoxylate and dicarboxylate metabolism
